One subsystem of Gut microbiome atlas model msp_0778, a genome-scale metabolic model of unclassified Faecalibacterium (metagenomic species pangenome msp_0778): 7 reactions.
The model file names no subsystems; reactions are grouped by the subsystem or pathway that their identifiers have in BiGG, VMH, KEGG or MetaCyc, so a group may be only a fragment of its pathway.

1. 2-Phosphoglycolate phosphohydrolase, EC 3.1.3.18
   H2O + 2-Phosphoglycolate -> Phosphate + H+ + Glycolate  (cytosol)

2. (S)-2-Hydroxy-acid:oxygen 2-oxidoreductase, EC 1.1.3.15
   O2 + Glycolate -> H2O2 + Glyoxalate  (cytosol)

3. Glycolate:NADP+ oxidoreductase, EC 1.1.1.79, 1.1.1.26
   NADPH + Glyoxalate + H+ -> NADP + Glycolate  (cytosol)

4. Glycolate:NAD+ oxidoreductase, EC 1.1.1.26, 1.1.1.29
   NADH + Glyoxalate + H+ -> NAD + Glycolate  (cytosol)

5. (R)-Glycerate:NAD+ oxidoreductase, EC 1.1.1.60
   NADH + H+ + Tartronate semialdehyde -> NAD + Glycerate  (cytosol)

6. (R)-Glycerate:NADP+ oxidoreductase, EC 1.1.1.60
   NADPH + H+ + Tartronate semialdehyde -> NADP + Glycerate  (cytosol)

7. L-Glutamate:ferredoxin oxidoreductase (transaminating), EC 1.4.7.1
   2-Oxoglutarate + L-Glutamine + 2 H+ + 2 Reducedferredoxin -> 2 L-Glutamate + 2 Oxidizedferredoxin  (cytosol)

Subsystem: Glyoxylate and dicarboxylate metabolism